Organism: Petunia axillaris
Source: MapMan bin assignment (PLAZA 5.0)

Genes assigned to this bin (1):
- Peaxi162Scf00498g00525

MapMan bin: RNA biosynthesis > RNA polymerase II-dependent transcription > transcription elongation > PAF1C transcription initiation and elongation complex > component VIP3/SKI8
Identifier: 15.3.5.1.6
Parent bin: RNA biosynthesis > RNA polymerase II-dependent transcription > transcription elongation > PAF1C transcription initiation and elongation complex
